One subsystem of 2060068.4 (emmamglass/ProbioticsAndWomensHealth), a genome-scale metabolic model of Chimaeribacter coloradensis: 7 reactions and 11 genes.
The model file names no subsystems; reactions are grouped by the subsystem or pathway that their identifiers have in BiGG, VMH, KEGG or MetaCyc, so a group may be only a fragment of its pathway.
Identifiers like srr:SerAS9_1281 are KEGG genes, often of other species, which seem to stand in for this genome's matching genes.

1. S-Adenosyl-L-Methionine:Malonyl-Coa O-Methyltransferase, EC 2.1.1.197
   Malonyl-CoA + S-Adenosyl-L-methionine ⇌ Malonyl-CoA methyl ester + S-Adenosyl-homocysteine  (cytosol)
   Genes: srr:SerAS9_1281 or asz:ASN_3773 or rhd:R2APBS1_0669 or hhu:AR456_11965

2. Pimelyl-[Acyl-Carrier Protein] Methyl Ester Hydrolase, EC 3.1.1.85
   O-[S-(6-methoxycarbonylhexanoyl)pantetheine-4'-phosphoryl]-L-serine(1-) residue + H2O ⇌ 7-Hydroxy-7-oxoheptanoyl-[acyl-carrier protein] + Methanol  (cytosol)
   Genes: pws:A7983_05720

3. 6-Carboxyhexanoyl-Coa:L-Alanine C-Carboxyhexanoyltransferase (Decarboxylating), EC 2.3.1.47
   Pimeloyl-CoA + L-Alanine + H+ ⇌ 8-Amino-7-oxononanoate + CoA + CO2  (cytosol)
   Genes: raa:Q7S_15610

4. 7,8-diaminonanoate transaminase, EC 2.6.1.62
   8-Amino-7-oxononanoate + S-Adenosyl-L-methionine ⇌ S-Adenosyl-4-methylthio-2-oxobutanoate + 7-8-Diaminononanoate  (cytosol)
   Genes: daq:DAQ1742_01611

5. 7,8-Diaminononanoate:carbon-dioxide cyclo-ligase, EC 6.3.3.3
   7-8-Diaminononanoate + ATP + CO2 → Dethiobiotin + ADP + Phosphate + 3 H+  (cytosol)
   Genes: spe:Spro_2284 or sgl:SG1466 or sfj:SAMEA4384070_1369

6. Biotin:CoA ligase (AMP-forming), EC 6.2.1.11, 6.3.4.10, 6.3.4.11
   BIOT + ATP → Biotinyl-5-AMP + PPi  (cytosol)
   Genes: eame:GXP68_19850

7. Biotinyl-5'-AMP:apo-[carboxylase] ligase (AMP-forming), EC 6.3.4.10, 6.3.4.11, 6.3.4.15
   Apo-[carboxylase] + Biotinyl-5-AMP ⇌ AMP + 2 H+ + Holo-[carboxylase]  (cytosol)
   Genes: eame:GXP68_19850

Subsystem: Biotin metabolism